# Enzyme classification > EC_1 oxidoreductases > EC_1.1 oxidoreductase acting on CH-OH group of donor

Organism: Gossypium hirsutum
Source: MapMan bin assignment (PLAZA 5.0)

Genes assigned to this bin (264):
Gohir.A01G023950, Gohir.A01G102000, Gohir.A01G145000, Gohir.A02G017000, Gohir.A02G017002, Gohir.A02G017200, Gohir.A02G017400, Gohir.A02G017500, Gohir.A02G033000, Gohir.A02G034300, Gohir.A02G034400, Gohir.A02G090100, Gohir.A02G137700, Gohir.A02G145600, Gohir.A02G145701, Gohir.A03G055700, Gohir.A03G059266, Gohir.A03G085101, Gohir.A03G089001, Gohir.A03G092900, Gohir.A03G110400, Gohir.A03G113700, Gohir.A03G143300, Gohir.A03G143400, Gohir.A03G143600,
Gohir.A03G143700, Gohir.A04G085100, Gohir.A04G085200, Gohir.A04G091200, Gohir.A04G091300, Gohir.A04G130306, Gohir.A04G130400, Gohir.A04G130500, Gohir.A04G136800, Gohir.A05G092900, Gohir.A05G093000, Gohir.A05G112601, Gohir.A05G184400, Gohir.A05G201600, Gohir.A05G348000, Gohir.A05G353300, Gohir.A06G067300, Gohir.A06G122200, Gohir.A06G143100, Gohir.A06G181900, Gohir.A06G181933, Gohir.A06G182100, Gohir.A07G061300, Gohir.A07G061350, Gohir.A07G115400,
Gohir.A07G143000, Gohir.A07G143200, Gohir.A07G143300, Gohir.A07G143400, Gohir.A08G092400, Gohir.A08G140900, Gohir.A08G214600, Gohir.A08G214650, Gohir.A08G214701, Gohir.A08G214751, Gohir.A08G214800, Gohir.A08G214900, Gohir.A08G215000, Gohir.A08G215200, Gohir.A09G028100, Gohir.A09G031100, Gohir.A09G153400, Gohir.A09G153500, Gohir.A09G154000, Gohir.A09G180300, Gohir.A09G180400, Gohir.A09G209400, Gohir.A09G219400, Gohir.A10G006100, Gohir.A10G006200,
Gohir.A10G006300, Gohir.A10G006400, Gohir.A10G006500, Gohir.A10G006600, Gohir.A10G006700, Gohir.A10G006800, Gohir.A10G007000, Gohir.A10G007100, Gohir.A10G007200, Gohir.A10G056200, Gohir.A10G056400, Gohir.A10G103000, Gohir.A10G130300, Gohir.A10G133300, Gohir.A10G144700, Gohir.A10G149000, Gohir.A10G155400, Gohir.A10G197000, Gohir.A10G197100, Gohir.A10G197200, Gohir.A11G010100, Gohir.A11G010200, Gohir.A11G038900, Gohir.A11G086900, Gohir.A11G169433,
Gohir.A11G169466, Gohir.A11G169500, Gohir.A11G207500, Gohir.A11G207900, Gohir.A11G252750, Gohir.A11G252800, Gohir.A11G252900, Gohir.A11G253100, Gohir.A11G253200, Gohir.A11G253300, Gohir.A11G253400, Gohir.A11G327800, Gohir.A12G079300, Gohir.A12G084560, Gohir.A12G084825, Gohir.A12G104800, Gohir.A12G155500, Gohir.A12G243500, Gohir.A12G259001, Gohir.A12G259101, Gohir.A12G259200, Gohir.A12G259400, Gohir.A12G259500, Gohir.A13G007000, Gohir.A13G018400,
Gohir.A13G035100, Gohir.A13G098945, Gohir.A13G104700, Gohir.A13G127400, Gohir.A13G226000, Gohir.A13G226100, Gohir.A13G226200, Gohir.A13G226300, Gohir.A13G226400, Gohir.A13G226500, Gohir.D01G069300, Gohir.D01G087100, Gohir.D01G135400, Gohir.D01G135500, Gohir.D01G195332, Gohir.D02G019001, Gohir.D02G019200, Gohir.D02G019300, Gohir.D02G019401, Gohir.D02G019500, Gohir.D02G019550, Gohir.D02G019601, Gohir.D02G039550, Gohir.D02G041100, Gohir.D02G041200,
Gohir.D02G107200, Gohir.D02G107300, Gohir.D02G121800, Gohir.D02G135000, Gohir.D02G138000, Gohir.D02G166500, Gohir.D02G166600, Gohir.D02G166700, Gohir.D02G206966, Gohir.D03G034900, Gohir.D03G035100, Gohir.D03G048300, Gohir.D03G106800, Gohir.D03G110900, Gohir.D04G060000, Gohir.D04G064300, Gohir.D04G124000, Gohir.D04G124100, Gohir.D04G124300, Gohir.D04G124400, Gohir.D04G175600, Gohir.D04G175700, Gohir.D04G179900, Gohir.D05G093700, Gohir.D05G093800,
Gohir.D05G093866, Gohir.D05G113100, Gohir.D05G187200, Gohir.D05G204700, Gohir.D06G065900, Gohir.D06G090980, Gohir.D06G122600, Gohir.D06G149333, Gohir.D06G149366, Gohir.D06G149400, Gohir.D06G188600, Gohir.D06G188700, Gohir.D06G189000, Gohir.D07G066000, Gohir.D07G119700, Gohir.D07G148900, Gohir.D07G149000, Gohir.D07G149100, Gohir.D07G149200, Gohir.D08G161900, Gohir.D08G231800, Gohir.D08G231900, Gohir.D09G027500, Gohir.D09G031300, Gohir.D09G149100,
Gohir.D09G149200, Gohir.D09G149700, Gohir.D09G175200, Gohir.D09G175300, Gohir.D09G202800, Gohir.D09G221600, Gohir.D10G006100, Gohir.D10G006200, Gohir.D10G006300, Gohir.D10G006400, Gohir.D10G006500, Gohir.D10G006600, Gohir.D10G006700, Gohir.D10G006900, Gohir.D10G007000, Gohir.D10G007100, Gohir.D10G058100, Gohir.D10G058300, Gohir.D10G087200, Gohir.D10G110500, Gohir.D10G117800, Gohir.D10G122300, Gohir.D10G133500, Gohir.D10G136000, Gohir.D10G204000,
Gohir.D10G204100, Gohir.D10G204200, Gohir.D10G204300, Gohir.D11G009400, Gohir.D11G042200, Gohir.D11G091200, Gohir.D11G175700, Gohir.D11G215600, Gohir.D11G215650, Gohir.D11G262700, Gohir.D11G262800, Gohir.D11G263000, Gohir.D11G263100, Gohir.D11G263200, Gohir.D11G263300, Gohir.D11G297200, Gohir.D11G346700, Gohir.D12G059400, Gohir.D12G077400, Gohir.D12G080001, Gohir.D12G108750, Gohir.D12G158600, Gohir.D12G244500, Gohir.D12G260200, Gohir.D12G260300,
Gohir.D12G260350, Gohir.D13G007200, Gohir.D13G007400, Gohir.D13G019400, Gohir.D13G033501, Gohir.D13G094800, Gohir.D13G108000, Gohir.D13G131100, Gohir.D13G231400, Gohir.D13G231500, Gohir.D13G231600, Gohir.D13G231700, Gohir.D13G231800, Gohir.D13G231900

Identifier: 50.1.1
Parent bin: Enzyme classification > EC_1 oxidoreductases
